AGORA2 Bifidobacterium coryneforme Bma6: Valine, leucine, and isoleucine metabolism
Organism: Bifidobacterium coryneforme Bma6
19 reactions and 9 genes.

- (R)-2,3-Dihydroxy-3-methylpentanoate + NADP+ <=> (R)-3-Hydroxy-3-methyl-2-oxopentanoate + H+ + NADPH in the cytosol. (R)-2,3-Dihydroxy-3-methylpentanoate:NADP+ oxidoreductase (EC 1.1.1.86), encoded by Bifidobacterium_coryneforme_Bma6__.RAST.CDS.1394.
- (S)-2-Aceto-2-hydroxybutanoate <=> (R)-3-Hydroxy-3-methyl-2-oxopentanoate in the cytosol. (S)-2-Aceto-2-hydroxybutanoate isomerase (EC 1.1.1.86, 5.4.99.3), encoded by Bifidobacterium_coryneforme_Bma6__.RAST.CDS.1394.
- (R)-2,3-Dihydroxy-3-methylbutanoate => 3-methyl-2-oxobutanoate + H2O in the cytosol. dihydroxy-acid dehydratase (2,3-dihydroxy-3-methylbutanoate) (EC 4.2.1.9), encoded by Bifidobacterium_coryneforme_Bma6__.RAST.CDS.946.
- 3-Carboxy-3-hydroxy-4-methylpentanoate + CoA + H+ <=> 3-methyl-2-oxobutanoate + Acetyl-CoA + H2O in the cytosol. 3-methyl-2-oxobutanoate synthase (EC 2.3.3.13, 4.1.3.12), encoded by Bifidobacterium_coryneforme_Bma6__.RAST.CDS.1314.
- 2-Oxoglutarate + L-valine <=> 3-methyl-2-oxobutanoate + L-glutamate in the cytosol. Valine Transaminase (EC 2.6.1.42, 2.6.1.6), encoded by Bifidobacterium_coryneforme_Bma6__.RAST.CDS.734.
- 2-Oxoglutarate + L-isoleucine <=> 3-methyl-2-oxopentanoate + L-glutamate in the cytosol. Isoleucine Transaminase (EC 2.6.1.42), encoded by Bifidobacterium_coryneforme_Bma6__.RAST.CDS.734.
- 3-methyl-2-oxopentanoate + CoA + NAD+ => 2-methylbutanoyl-CoA(4-) + CO2 + NADH in the cytosol. 2-oxoisovalerate dehydrogenase (acylating; 3-methyl-2-oxopentanoate) (EC 1.2.1.25), no gene assigned.
- 2-Oxoglutarate + L-leucine <=> 4-methyl-2-oxopentanoate + L-glutamate in the cytosol. Leucine Transaminase (EC 2.6.1.42, 2.6.1.6, 2.6.1.67), encoded by Bifidobacterium_coryneforme_Bma6__.RAST.CDS.734.
- 4-methyl-2-oxopentanoate + CoA + NAD+ <=> CO2 + Isovaleryl-CoA + NADH in the cytosol. 2-oxoisovalerate dehydrogenase (acylating; 4-methyl-2-oxopentaoate) (EC 1.2.1.25), no gene assigned.
- (R)-2,3-Dihydroxy-3-methylpentanoate => 3-methyl-2-oxopentanoate + H2O in the cytosol. Dihydroxy-acid dehydratase (2,3-dihydroxy-3-methylpentanoate) (EC 4.2.1.9), encoded by Bifidobacterium_coryneforme_Bma6__.RAST.CDS.946.
- 3-Carboxy-2-hydroxy-4-methylpentanoate + NAD+ <=> 3-Carboxy-4-methyl-2-oxopentanoate + H+ + NADH in the cytosol. 3-isopropylmalate dehydrogenase (EC 1.1.1.85), encoded by Bifidobacterium_coryneforme_Bma6__.RAST.CDS.320.
- 3-Carboxy-2-hydroxy-4-methylpentanoate <=> 2-Isopropylmaleate + H2O in the cytosol. 3-isopropylmalate dehydratase (EC 4.2.1.33), encoded by Bifidobacterium_coryneforme_Bma6__.RAST.CDS.234 or Bifidobacterium_coryneforme_Bma6__.RAST.CDS.233 or (Bifidobacterium_coryneforme_Bma6__.RAST.CDS.234 and Bifidobacterium_coryneforme_Bma6__.RAST.CDS.233).
- 2-Isopropylmaleate + H2O <=> 3-Carboxy-3-hydroxy-4-methylpentanoate in the cytosol. 2-isopropylmalate hydratase (EC 4.2.1.33), encoded by Bifidobacterium_coryneforme_Bma6__.RAST.CDS.234 or Bifidobacterium_coryneforme_Bma6__.RAST.CDS.233 or (Bifidobacterium_coryneforme_Bma6__.RAST.CDS.234 and Bifidobacterium_coryneforme_Bma6__.RAST.CDS.233).
- (R)-2,3-Dihydroxy-3-methylbutanoate + NADP+ <=> (S)-2-Acetolactate + H+ + NADPH in the cytosol. ketol-acid reductoisomerase (2,3-dihydroxy-3-methylbutanoate) (EC 1.1.1.86), encoded by Bifidobacterium_coryneforme_Bma6__.RAST.CDS.1394.
- (S)-2-Acetolactate + Thiamine diphosphate <=> Hydroxy ethyl Thiamin diphosphate + Pyruvate in the cytosol. 2-Acetolactate pyruvate-lyase (carboxylating) (EC 2.2.1.6), encoded by Bifidobacterium_coryneforme_Bma6__.RAST.CDS.267 and Bifidobacterium_coryneforme_Bma6__.RAST.CDS.268.
- 2-Oxobutanoate + Hydroxy ethyl Thiamin diphosphate <=> (S)-2-Aceto-2-hydroxybutanoate + Thiamine diphosphate in the cytosol. (S)-2-Aceto-2-hydroxybutanoate pyruvate-lyase (carboxylating) (EC 2.2.1.6), encoded by Bifidobacterium_coryneforme_Bma6__.RAST.CDS.267 and Bifidobacterium_coryneforme_Bma6__.RAST.CDS.268.
- H+ + Pyruvate + Thiamine diphosphate => CO2 + Hydroxy ethyl Thiamin diphosphate in the cytosol. pyruvatethiamin diphosphate acetaldehydetransferase (EC 2.2.1.6), encoded by Bifidobacterium_coryneforme_Bma6__.RAST.CDS.267 and Bifidobacterium_coryneforme_Bma6__.RAST.CDS.268.
- (S)-2-Acetolactate <=> 2-Oxo-3-hydroxyisovalerate in the cytosol. (S)-2-Acetolactate isomerase (EC 5.4.99.3, 1.1.1.86), encoded by Bifidobacterium_coryneforme_Bma6__.RAST.CDS.1394.
- (R)-2,3-Dihydroxy-3-methylbutanoate + NADP+ <=> 2-Oxo-3-hydroxyisovalerate + H+ + NADPH in the cytosol. ketol-acid reductoisomerase (2,3-dihydroxy-3-methylbutanoate) (EC 1.1.1.86), encoded by Bifidobacterium_coryneforme_Bma6__.RAST.CDS.1394.